formaldehyde oxidation II (glutathione-dependent)

Organism: Brassica rapa FPsc
Source: Brapa_fpscCyc enzyme list, placed on PMN pathways by enzyme name (computationally predicted pathway/genome database)

Identifier: PWY-1801
Synonyms: formaldehyde oxidation II (GSH-dependent)
Pathway class: Formaldehyde Oxidation
Evidence in the reference record: experimental

Summary (from the reference record of this pathway):
This pathway is required for the detoxification of formaldehyde and occurs in both bacteria and eukaryotes. Two enzymes involved in this pathway have been characterized in Arabidopsis thaliana: S-formylglutathione hydrolase [PMID 11888210] and glutathione-dependent formaldehyde dehydrogenase [PMID 8944774, 17087482].

Steps:
1. formaldehyde + glutathione => S-(hydroxymethyl)glutathione (EC 4.4.1.22; RXN-2961; spontaneous)
2. S-(hydroxymethyl)glutathione + NAD(P)+ => S-formylglutathione + NAD(P)H + H+ (EC 1.1.1.284; RXN-2962)
   enzyme: S-(hydroxymethyl)glutathione dehydrogenase, encoded by Brara.F03778, Brara.I01811
3. S-formylglutathione + H2O => H+ + formate + glutathione (EC 3.1.2.12; S-FORMYLGLUTATHIONE-HYDROLASE-RXN)
   enzyme: S-formylglutathione hydrolase, encoded by Brara.E00227, Brara.C02124

Genes (4): Brara.F03778, Brara.I01811, Brara.E00227, Brara.C02124
